Riboflavin biosynthesis in Spongiactinospora gelatinilytica

Class: Cofactor biosynthesis. Proteins placed by automatic annotation (unreviewed entries).

Sub-pathway: 2-hydroxy-3-oxobutyl phosphate from D-ribulose 5-phosphate
Step 1 of 1: 3,4-dihydroxy-2-butanone-4-phosphate synthase (EC 4.1.99.12); GTP cyclohydrolase II (EC 3.5.4.25). Genes: ribBA (C1I98_02570, A0A2W2ICK9)
  D-ribulose 5-phosphate = (2S)-2-hydroxy-3-oxobutyl phosphate + formate + H(+) [RHEA:18457]
  GTP + 4 H2O = 2,5-diamino-6-hydroxy-4-(5-phosphoribosylamino)-pyrimidine + formate + 2 phosphate + 3 H(+) [RHEA:23704]

Sub-pathway: 5-amino-6-(D-ribitylamino)uracil from GTP
Step 2 of 4: diaminohydroxyphosphoribosylaminopyrimidine deaminase (EC 3.5.4.26); 5-amino-6-(5-phosphoribosylamino)uracil reductase (EC 1.1.1.193). Genes: ribD (C1I98_02555, A0A2W2H1G2)
  2,5-diamino-6-hydroxy-4-(5-phosphoribosylamino)-pyrimidine + H2O + H(+) = 5-amino-6-(5-phospho-D-ribosylamino)uracil + NH4(+) [RHEA:21868]
  5-amino-6-(5-phospho-D-ribitylamino)uracil + NADP(+) = 5-amino-6-(5-phospho-D-ribosylamino)uracil + NADPH + H(+) [RHEA:17845]

Sub-pathway: riboflavin from 2-hydroxy-3-oxobutyl phosphate and 5-amino-6-(D-ribitylamino)uracil
Step 1 of 2: 6,7-dimethyl-8-ribityllumazine synthase (EC 2.5.1.78). Genes: ribH (C1I98_02575, A0A2W2I1I3)
  (2S)-2-hydroxy-3-oxobutyl phosphate + 5-amino-6-(D-ribitylamino)uracil = 6,7-dimethyl-8-(1-D-ribityl)lumazine + phosphate + 2 H2O + H(+) [RHEA:26152]
